Organism: endosymbiont of Bathymodiolus septemdierum str. Myojin knoll. Proteins placed by automatic annotation (unreviewed entries).

Sub-pathway: L-tryptophan from chorismate
Step 1 of 5: anthranilate synthase (EC 4.1.3.27). Genes: trpE (BSEPE_0440, A0A0P0UQJ0)
  chorismate + L-glutamine = anthranilate + pyruvate + L-glutamate + H(+) [RHEA:21732]
Step 2 of 5: anthranilate phosphoribosyltransferase (EC 2.4.2.18). Genes: trpD (BSEPE_1359, A0A0P0UTI7)
  N-(5-phospho-beta-D-ribosyl)anthranilate + diphosphate = 5-phospho-alpha-D-ribose 1-diphosphate + anthranilate [RHEA:11768]
Step 3 of 5: phosphoribosylanthranilate isomerase (EC 5.3.1.24). Genes: trpF (BSEPE_1505, A0A0P0UTR8)
  N-(5-phospho-beta-D-ribosyl)anthranilate = 1-(2-carboxyphenylamino)-1-deoxy-D-ribulose 5-phosphate [RHEA:21540]
Step 4 of 5: indole-3-glycerol-phosphate synthase (EC 4.1.1.48). Genes: trpC (BSEPE_1210, A0A0P0USC7)
  1-(2-carboxyphenylamino)-1-deoxy-D-ribulose 5-phosphate + H(+) = (1S,2R)-1-C-(indol-3-yl)glycerol 3-phosphate + CO2 + H2O [RHEA:23476]
Step 5 of 5: tryptophan synthase (EC 4.2.1.20). Genes: trpA (BSEPE_1512, A0A0P0UT29), trpB (BSEPE_1506, A0A0P0UTL3)
  (1S,2R)-1-C-(indol-3-yl)glycerol 3-phosphate + L-serine = D-glyceraldehyde 3-phosphate + L-tryptophan + H2O [RHEA:10532]

Pathway: L-tryptophan biosynthesis (amino-acid biosynthesis) in endosymbiont of Bathymodiolus septemdierum str. Myojin knoll.
